A KEGG organism pathway
Organism: Pseudomonas asturiensis (Prokaryotes > Bacteria > other Gammaproteobacteria > Pseudomonas)
The steps and any description are KEGG's general ones. This genome's genes are matched to them by orthology.

Interactions and regulation (reference wiring, genes placed by orthology):
* Key: -> activation, -| inhibition, => induced expression, =| repressed expression, --- binding, -+- dissociation, ..> indirect effect, -/- lost interaction, ... state change.
* N015_07630 [oprD] -> beta-Lactam antibiotics
* beta-Lactam antibiotics -| N015_25005 [mrcA]; mrdA; N015_21835 [ftsI]; the complex of N015_18490 [acrB]/N015_21190 [acrB]/N015_21280 [acrB] + N015_13850 [acrA] group (N015_13850 [acrA], N015_18495 [acrA], N015_21185 [acrA], N015_21285 [acrA]) + adeC/N015_26105 [tolC]/N015_03255 [tolC]
* beta-Lactam antibiotics -> N015_21710 [ampG] (indirect effect)
* N015_21710 [ampG] -> nagZ (indirect effect)
* ampC -| beta-Lactam antibiotics

Genes:
* N015_07630: outer membrane porin, OprD family [K18093; EC 3.4.21.-]
* N015_21710: AmpG family muropeptide MFS transporter [K08218]
* nagZ (N015_10655): beta-N-acetylhexosaminidase [K01207; EC 3.2.1.52]
* ampC (N015_10170): class C beta-lactamase [K01467; EC 3.5.2.6]
* N015_13850: efflux RND transporter periplasmic adaptor subunit [K03585]
* N015_18495: efflux RND transporter periplasmic adaptor subunit [K03585]
* N015_21185: efflux RND transporter periplasmic adaptor subunit [K03585]
* N015_21285: efflux RND transporter periplasmic adaptor subunit [K03585]
* N015_18490: multidrug efflux RND transporter permease subunit [K18138]
* N015_21190: efflux RND transporter permease subunit [K18138]
* N015_21280: efflux RND transporter permease subunit [K18138]
* adeC (N015_21195): AdeC/AdeK/OprM family multidrug efflux complex outer membrane factor [K18139]
* N015_26105: TolC family outer membrane protein [K12340]
* N015_03255: TolC family outer membrane protein [K12340]
* N015_25005: PBP1A family penicillin-binding protein [K05366; EC 2.4.99.28, 3.4.16.4]
* mrdA (N015_15420): penicillin-binding protein 2 [K05515; EC 3.4.16.4]
* mrdA (N015_23185): penicillin-binding protein 2 [K05515; EC 3.4.16.4]
* N015_21835: penicillin-binding protein 2 [K03587; EC 3.4.16.4]

Name of this pathway: beta-Lactam resistance - Pseudomonas asturiensis
KEGG pathway past01501
Class: Human Diseases > Drug resistance: antimicrobial
